Protoheme biosynthesis in Salipaludibacillus aurantiacus

Class: Porphyrin-containing compound metabolism. Proteins placed by automatic annotation (unreviewed entries).

Member: coproporphyrinogen III oxidase (coproporphyrin-forming) (EC 1.3.3.15). Genes: SAMN05518684_103221 (A0A1H9RLB1)
  coproporphyrinogen III + 3 O2 = coproporphyrin III + 3 H2O2 [RHEA:43436]
Member: coproporphyrin ferrochelatase (EC 4.99.1.9). Genes: cpfC (SAMN05518684_103222, A0A1H9RLL6)
  Fe-coproporphyrin III + 2 H(+) = coproporphyrin III + Fe(2+) [RHEA:49572]
